Selenocysteinyl-tRNA(Sec) biosynthesis in Pseudomonas berkeleyensis

Class: Aminoacyl-tRNA biosynthesis. Proteins placed by automatic annotation (unreviewed entries).

Sub-pathway: L-seryl-tRNA(Sec) from L-serine and tRNA(Sec)
Step 1 of 1: serine--tRNA ligase (EC 6.1.1.11). Genes: serS (HS968_13510, A0A7G5DH41)
  tRNA(Sec) + L-serine + ATP = L-seryl-tRNA(Sec) + AMP + diphosphate + H(+) [RHEA:42580]
  tRNA(Ser) + L-serine + ATP = L-seryl-tRNA(Ser) + AMP + diphosphate + H(+) [RHEA:12292]
